MapMan bin: Cell cycle organisation > mitosis and meiosis > meiotic recombination > DNA strand exchange > RAD51c-XRCC3 accessory DSB repair heterodimer > component XRCC3
Species: Vaccinium macrocarpon
Database: MapMan bin assignment (PLAZA 5.0)
Identifier: 13.3.5.4.3.2
Parent bin: Cell cycle organisation > mitosis and meiosis > meiotic recombination > DNA strand exchange > RAD51c-XRCC3 accessory DSB repair heterodimer

Genes assigned to this bin (1):
- vmacro06016
